Nicotinate and nicotinamide metabolism - Streptococcus equinus
KEGG pathway seqi00760
Organism: Streptococcus equinus (Prokaryotes > Bacteria > Bacilli > Streptococcus)
The steps and any description are KEGG's general ones. This genome's genes are matched to them by orthology.
Only part of this genome's gene assignments is listed here.
Class: Metabolism > Metabolism of cofactors and vitamins

Reactions
  Nicotinate D-ribonucleotide <=> Deamino-NAD+. ATP + Nicotinate D-ribonucleotide <=> Diphosphate + Deamino-NAD+ (R03005, EC 2.7.7.1, 2.7.7.18). Catalysed by nicotinate-nucleotide adenylyltransferase: nadD (A6J79_00845); HTH-type transcriptional regulator, transcriptional repressor of NAD biosynthesis genes: A6J79_05000.
  Deamino-NAD+ => NAD+. ATP + Deamino-NAD+ + Ammonia <=> AMP + Diphosphate + NAD+ (R00189, EC 6.3.1.5). Catalysed by NAD+ synthase: A6J79_04120.
  Nicotinate D-ribonucleotide <=> Nicotinate. Nicotinate D-ribonucleotide + Diphosphate + ADP + Orthophosphate <=> Nicotinate + 5-Phospho-alpha-D-ribose 1-diphosphate + ATP + H2O + H+ (R01724, EC 6.3.4.21). Catalysed by nicotinate phosphoribosyltransferase: A6J79_04115.
  Nicotinate D-ribonucleotide => Nicotinate D-ribonucleoside. Nicotinate D-ribonucleotide + H2O <=> Nicotinate D-ribonucleoside + Orthophosphate (R03346, EC 3.1.3.5). Catalysed by 2',3'-cyclic-nucleotide 2'-phosphodiesterase / 3'-nucleotidase / 5'-nucleotidase: A6J79_08225.
  Nicotinate D-ribonucleoside <=> Nicotinate. Nicotinate D-ribonucleoside + Orthophosphate <=> Nicotinate + alpha-D-Ribose 1-phosphate + H+ (R02295, EC 2.4.2.1). Catalysed by purine-nucleoside phosphorylase: A6J79_07805; purine-nucleoside phosphorylase: deoD (A6J79_07820).
  Nicotinamide D-ribonucleotide <=> NAD+. ATP + Nicotinamide D-ribonucleotide <=> Diphosphate + NAD+ (R00137, EC 2.7.7.1, 2.7.7.18). Catalysed by nicotinate-nucleotide adenylyltransferase: nadD; HTH-type transcriptional regulator, transcriptional repressor of NAD biosynthesis genes: A6J79_05000.
  NAD+ => NADP+. ATP + NAD+ <=> ADP + NADP+ (R00104, EC 2.7.1.23). Catalysed by NAD+ kinase: A6J79_10090.
  Nicotinamide D-ribonucleotide => Nicotinamide-beta-riboside. Nicotinamide D-ribonucleotide + H2O <=> Nicotinamide-beta-riboside + Orthophosphate (R02323, EC 3.1.3.5). Catalysed by 2',3'-cyclic-nucleotide 2'-phosphodiesterase / 3'-nucleotidase / 5'-nucleotidase: A6J79_08225.
  Nicotinamide-beta-riboside <=> Nicotinamide. Nicotinamide-beta-riboside + Orthophosphate <=> Nicotinamide + alpha-D-Ribose 1-phosphate (R02294, EC 2.4.2.1). Catalysed by purine-nucleoside phosphorylase: A6J79_07805; purine-nucleoside phosphorylase: deoD.
  Nicotinamide-beta-riboside => Nicotinamide D-ribonucleotide. ATP + Nicotinamide-beta-riboside <=> ADP + Nicotinamide D-ribonucleotide (R02324, EC 2.7.1.22). Catalysed by HTH-type transcriptional regulator, transcriptional repressor of NAD biosynthesis genes: A6J79_05000.
